Organism: Thalassolituus maritimus. Proteins placed by automatic annotation (unreviewed entries).

Sub-pathway: dimethylallyl diphosphate from (2E)-4-hydroxy-3-methylbutenyl diphosphate
Step 1 of 1: 4-hydroxy-3-methylbut-2-enyl diphosphate reductase (EC 1.17.7.4). Genes: ispH (SAMN05421686_10174, A0A1N7IWP3)
  dimethylallyl diphosphate + 2 oxidized [2Fe-2S]-[ferredoxin] + H2O = (2E)-4-hydroxy-3-methylbut-2-enyl diphosphate + 2 reduced [2Fe-2S]-[ferredoxin] + 2 H(+) [RHEA:24825]
  isopentenyl diphosphate + 2 oxidized [2Fe-2S]-[ferredoxin] + H2O = (2E)-4-hydroxy-3-methylbut-2-enyl diphosphate + 2 reduced [2Fe-2S]-[ferredoxin] + 2 H(+) [RHEA:24488]

Pathway: dimethylallyl diphosphate biosynthesis (isoprenoid biosynthesis) in Thalassolituus maritimus.
